# Vancomycin resistance - Sulfurifustis variabilis
KEGG pathway sva01502
Organism: Sulfurifustis variabilis (Prokaryotes > Bacteria > other Gammaproteobacteria > Sulfurifustis)
Genes are placed on KEGG's reference pathway by orthology. The organism may not use every step.
Class: Human Diseases > Drug resistance: antimicrobial

Genes:
  SVA_0692: phospho-N-acetylmuramoyl-pentapeptide-transferase [K01000; EC 2.7.8.13]
  SVA_1914: alanine racemase [K01775; EC 5.1.1.1]
  SVA_0698: D-alanine-D-alanine ligase [K01921; EC 6.3.2.4]
  SVA_1279: D-alanine-D-alanine ligase [K01921; EC 6.3.2.4]
  SVA_0691: UDP-N-acetylmuramoyl-tripeptide--D-alanyl-D-alanine ligase [K01929; EC 6.3.2.10]
  SVA_0695: UDP-diphospho-muramoylpentapeptide beta-N-acetylglucosaminyltransferase [K02563; EC 2.4.1.227]
